DVL3: predicted functional interactions
Reactome functional interaction network. Organism: Homo sapiens.

- DVL3 has a predicted functional interaction (classifier score) with CCDC88A (0.92), DAB2 (0.91), LRRK2 (0.91), NKD1 (0.93), RHOG (0.91), VANGL1 (0.96), VANGL2 (0.96).